# DNA damage response > DNA repair polymerase activities

Organism: Phyllostachys edulis
Source: MapMan bin assignment (PLAZA 5.0)

DNA damage response > DNA repair polymerase activities > DNA polymerase eta (POLH) (1):
- PH02Gene17580

DNA damage response > DNA repair polymerase activities > DNA polymerase theta (TEB) (1):
- PH02Gene44262

DNA damage response > DNA repair polymerase activities > DNA polymerase kappa (POLK) (1):
PH02Gene33074

DNA damage response > DNA repair polymerase activities > DNA polymerase lambda (POLL) (1):
PH02Gene34716

DNA damage response > DNA repair polymerase activities > DNA polymerase (REV1) (1):
- PH02Gene08984

DNA damage response > DNA repair polymerase activities > DNA polymerase zeta heterodimer (3):
PH02Gene21789, PH02Gene23623, PH02Gene08647

Identifier: 14.2
Parent bin: DNA damage response
Child terms with annotated genes: DNA damage response > DNA repair polymerase activities > DNA polymerase eta (POLH) (1); DNA damage response > DNA repair polymerase activities > DNA polymerase theta (TEB) (1); DNA damage response > DNA repair polymerase activities > DNA polymerase kappa (POLK) (1); DNA damage response > DNA repair polymerase activities > DNA polymerase lambda (POLL) (1); DNA damage response > DNA repair polymerase activities > DNA polymerase (REV1) (1); DNA damage response > DNA repair polymerase activities > DNA polymerase zeta heterodimer (3)
